A KEGG organism pathway
Organism: Bradyrhizobium japonicum E109 (Prokaryotes > Bacteria > Alphaproteobacteria > Bradyrhizobium)
Genes are placed on KEGG's reference pathway by orthology. The organism may not use every step.

Reaction sequence 1:
1. beta-D-Glucose 6-phosphate => D-Glucono-1,5-lactone 6-phosphate. beta-D-Glucose 6-phosphate + NADP+ <=> D-Glucono-1,5-lactone 6-phosphate + NADPH + H+ (R02736, EC 1.1.1.363, 1.1.1.49). Catalysed by glucose-6-phosphate 1-dehydrogenase: RN69_12965. Alternatively: beta-D-Glucose 6-phosphate + NAD+ <=> D-Glucono-1,5-lactone 6-phosphate + NADH + H+ (R10907, EC 1.1.1.363). Catalysed by glucose-6-phosphate 1-dehydrogenase: RN69_12965.
2. D-Glucono-1,5-lactone 6-phosphate => 6-Phospho-D-gluconate. D-Glucono-1,5-lactone 6-phosphate + H2O <=> 6-Phospho-D-gluconate (R02035, EC 3.1.1.31). Catalysed by 6-phosphogluconolactonase: RN69_12960; 6-phosphogluconolactonase: RN69_01560.
3. 6-Phospho-D-gluconate => D-Ribulose 5-phosphate. 6-Phospho-D-gluconate + NADP+ <=> D-Ribulose 5-phosphate + CO2 + NADPH + H+ (R01528, EC 1.1.1.44). Catalysed by 6-phosphogluconate dehydrogenase: RN69_12970. Alternatively: 6-Phospho-D-gluconate + NAD+ <=> D-Ribulose 5-phosphate + CO2 + NADH + H+ (R10221, EC 1.1.1.343). Catalysed by 6-phosphogluconate dehydrogenase: RN69_12970.
4. D-Ribulose 5-phosphate <=> D-Xylulose 5-phosphate (R01529, EC 5.1.3.1). Catalysed by ribulose-phosphate 3-epimerase: RN69_19670, RN69_35005.
5. From the product of step 3: D-Ribulose 5-phosphate <=> D-Ribose 5-phosphate. D-Ribose 5-phosphate <=> D-Ribulose 5-phosphate (R01056, EC 5.3.1.6). Catalysed by ribose 5-phosphate isomerase A: RN69_29670; ribose 5-phosphate isomerase B: RN69_27885.
6. D-Ribose 5-phosphate + D-Xylulose 5-phosphate <=> Sedoheptulose 7-phosphate + D-Glyceraldehyde 3-phosphate. Sedoheptulose 7-phosphate + D-Glyceraldehyde 3-phosphate <=> D-Ribose 5-phosphate + D-Xylulose 5-phosphate (R01641, EC 2.2.1.1). Catalysed by transketolase: RN69_35030, RN69_37295, RN69_37300, RN69_40180.
7. Sedoheptulose 7-phosphate + D-Glyceraldehyde 3-phosphate <=> D-Erythrose 4-phosphate + D-Fructose 6-phosphate (R08575, EC 2.2.1.2). Catalysed by transaldolase / glucose-6-phosphate isomerase: RN69_12975.
8. D-Erythrose 4-phosphate + D-Xylulose 5-phosphate <=> D-Fructose 6-phosphate + D-Glyceraldehyde 3-phosphate. D-Fructose 6-phosphate + D-Glyceraldehyde 3-phosphate <=> D-Erythrose 4-phosphate + D-Xylulose 5-phosphate (R01067, EC 2.2.1.1). Catalysed by transketolase: RN69_35030, RN69_37295, RN69_37300, RN69_40180.
9. D-Fructose 6-phosphate <=> alpha-D-Glucose 6-phosphate. alpha-D-Glucose 6-phosphate <=> D-Fructose 6-phosphate (R13199, EC 5.3.1.9). Catalysed by transaldolase / glucose-6-phosphate isomerase: RN69_12975.
10. alpha-D-Glucose 6-phosphate <=> beta-D-Glucose 6-phosphate (R02739, EC 5.3.1.9). Catalysed by transaldolase / glucose-6-phosphate isomerase: RN69_12975.

Reaction sequence 2 (genes listed for only part of it):
1. D-Ribulose 5-phosphate + Formaldehyde <=> D-arabino-Hex-3-ulose 6-phosphate. Reaction R05338. No gene is listed for this step.
2. D-arabino-Hex-3-ulose 6-phosphate <=> D-Fructose 6-phosphate. Reaction R05339. No gene is listed for this step.
3. D-Fructose 6-phosphate => D-Fructose 1,6-bisphosphate. ATP + D-Fructose 6-phosphate <=> ADP + D-Fructose 1,6-bisphosphate (R00756, EC 2.7.1.11). Catalysed by ATP-dependent phosphofructokinase / diphosphate-dependent phosphofructokinase: RN69_33560.
4. D-Fructose 1,6-bisphosphate <=> D-Glyceraldehyde 3-phosphate. D-Fructose 1,6-bisphosphate <=> Glycerone phosphate + D-Glyceraldehyde 3-phosphate (R01068, EC 4.1.2.13). Catalysed by fructose 1,6-bisphosphate aldolase/phosphatase: RN69_33555; fructose-bisphosphate aldolase, class I: RN69_40200; fructose-bisphosphate aldolase, class II: RN69_35025, RN69_40195.

Further reactions:
* 2-Dehydro-3-deoxy-6-phospho-D-gluconate <=> D-Glyceraldehyde 3-phosphate + Pyruvate (R05605, EC 4.1.2.14). Catalysed by 2-dehydro-3-deoxyphosphogluconate aldolase / (4S)-4-hydroxy-2-oxoglutarate aldolase: RN69_28660.
* D-Ribose 5-phosphate <=> 5-Phospho-alpha-D-ribose 1-diphosphate. ATP + D-Ribose 5-phosphate <=> AMP + 5-Phospho-alpha-D-ribose 1-diphosphate (R01049, EC 2.7.6.1). Catalysed by ribose-phosphate pyrophosphokinase: RN69_09130.
* 2-Dehydro-3-deoxy-D-gluconate => 2-Dehydro-3-deoxy-6-phospho-D-gluconate. ATP + 2-Dehydro-3-deoxy-D-gluconate <=> ADP + 2-Dehydro-3-deoxy-6-phospho-D-gluconate (R01541, EC 2.7.1.45). Catalysed by 2-dehydro-3-deoxygluconokinase: RN69_28665.
* D-Xylulose 5-phosphate => D-Glyceraldehyde 3-phosphate. D-Xylulose 5-phosphate + Orthophosphate <=> Acetyl phosphate + D-Glyceraldehyde 3-phosphate + H2O (R01621, EC 4.1.2.9). Catalysed by xylulose-5-phosphate/fructose-6-phosphate phosphoketolase: RN69_35435.
* D-Fructose 6-phosphate <=> D-Fructose 1,6-bisphosphate. Diphosphate + D-Fructose 6-phosphate <=> Orthophosphate + D-Fructose 1,6-bisphosphate (R00764, EC 2.7.1.90). Catalysed by ATP-dependent phosphofructokinase / diphosphate-dependent phosphofructokinase: RN69_33560.
* D-Fructose 1,6-bisphosphate => D-Fructose 6-phosphate. D-Fructose 1,6-bisphosphate + H2O <=> D-Fructose 6-phosphate + Orthophosphate (R00762, EC 3.1.3.11). Catalysed by fructose 1,6-bisphosphate aldolase/phosphatase: RN69_33555; fructose-1,6-bisphosphatase I: RN69_35040; fructose-1,6-bisphosphatase II / sedoheptulose-1,7-bisphosphatase: glpX (RN69_26400).
* alpha-D-Glucose 6-phosphate <=> beta-D-Fructose 6-phosphate (R02740, EC 5.3.1.9). Catalysed by transaldolase / glucose-6-phosphate isomerase: RN69_12975.
* D-Gluconic acid => 6-Phospho-D-gluconate. ATP + D-Gluconic acid <=> ADP + 6-Phospho-D-gluconate (R01737, EC 2.7.1.12). Catalysed by gluconokinase: RN69_12955.
* D-Gluconic acid => 2-Keto-D-gluconic acid. D-Gluconic acid + FAD <=> 2-Keto-D-gluconic acid + FADH2 (R01741, EC 1.1.99.3). Catalysed by gluconate 2-dehydrogenase alpha chain: RN69_22290; gluconate 2-dehydrogenase gamma chain: RN69_22285.
* D-Glycerate => 2-Phospho-D-glycerate. D-Glycerate + ATP <=> 2-Phospho-D-glycerate + ADP (R08572, EC 2.7.1.165). Catalysed by glycerate 2-kinase: RN69_40840.
* D-Glucono-1,5-lactone => D-Gluconic acid. D-Glucono-1,5-lactone + H2O <=> D-Gluconic acid (R01519, EC 3.1.1.17). Catalysed by gluconolactonase: RN69_01605, RN69_37280, RN69_33030, RN69_13285, RN69_14715, RN69_30900, RN69_33700, RN69_33740.
* D-Ribose <=> D-Ribose 5-phosphate. ATP + D-Ribose <=> ADP + D-Ribose 5-phosphate (R01051, EC 2.7.1.15). Catalysed by ribokinase: RN69_19175, RN69_33625.
* alpha-D-Ribose 1-phosphate <=> D-Ribose 5-phosphate (R01057, EC 5.4.2.2). Catalysed by phosphoglucomutase: RN69_36115; phosphomannomutase / phosphoglucomutase: RN69_05815.
* beta-D-Glucose <=> D-Glucono-1,5-lactone. beta-D-Glucose + NAD+ <=> D-Glucono-1,5-lactone + NADH + H+ (R01520, EC 1.1.1.47). Catalysed by glucose 1-dehydrogenase: RN69_10870, RN69_12685.
* beta-D-Glucose <=> D-Glucono-1,5-lactone. beta-D-Glucose + NADP+ <=> D-Glucono-1,5-lactone + NADPH + H+ (R01521, EC 1.1.1.47). Catalysed by glucose 1-dehydrogenase: RN69_10870, RN69_12685.
* 2-Deoxy-D-ribose 5-phosphate <=> D-Glyceraldehyde 3-phosphate. 2-Deoxy-D-ribose 5-phosphate <=> D-Glyceraldehyde 3-phosphate + Acetaldehyde (R01066, EC 4.1.2.4). Catalysed by deoxyribose-phosphate aldolase: RN69_19160.
* Deoxyribose <=> 2-Deoxy-D-ribose 5-phosphate. 2-Deoxy-D-ribose 5-phosphate + ADP <=> Deoxyribose + ATP (R02750, EC 2.7.1.15). Catalysed by ribokinase: RN69_19175, RN69_33625.
* D-Glucose => D-Glucono-1,5-lactone. D-Glucose + Ubiquinone <=> D-Glucono-1,5-lactone + Ubiquinol (R06620, EC 1.1.5.2). Catalysed by quinoprotein glucose dehydrogenase: RN69_19240.
* D-Ribose 1,5-bisphosphate => 5-Phospho-alpha-D-ribose 1-diphosphate. D-Ribose 1,5-bisphosphate + ATP <=> 5-Phospho-alpha-D-ribose 1-diphosphate + ADP (R06836, EC 2.7.4.23). Catalysed by ribose 1,5-bisphosphokinase: RN69_06315.

This pathway is Pentose phosphate pathway - Bradyrhizobium japonicum E109.
KEGG pathway bjp00030
Class: Metabolism > Carbohydrate metabolism

Modules complete in this genome:
* Pentose phosphate pathway (Pentose phosphate cycle) (M00004)
* PRPP biosynthesis, ribose-5P => PRPP (M00005)
* Pentose phosphate pathway, oxidative phase, glucose-6P => ribulose-5P (M00006)
* Pentose phosphate pathway, non-oxidative phase, fructose-6P => ribose-5P (M00007)
